Coenzyme metabolism > tetrapyrrol biosynthesis > siroheme biosynthesis > uroporphyrinogen III methyltransferase
Durio zibethinus, MapMan bin assignment (PLAZA 5.0)

Identifier: 7.12.3.1
Parent bin: Coenzyme metabolism > tetrapyrrol biosynthesis > siroheme biosynthesis

Genes assigned to this bin (2):
- Duzib114G0804
- Duzib138G0896
